# Steroid biosynthesis - Malassezia restricta
KEGG pathway mrt00100
Organism: Malassezia restricta (Eukaryotes > Fungi > Basidiomycetes > Malasseziomycetes)
Derived from the reference map by orthology, which does not show that the pathway is active here.
Class: Metabolism > Lipid metabolism

Ergocalciferol biosynthesis, FPP => ergosterol/ergocalciferol (module M00102, complete in this genome):
1. trans,trans-Farnesyl diphosphate => Presqualene diphosphate. 2 trans,trans-Farnesyl diphosphate <=> Diphosphate + Presqualene diphosphate (R00702, EC 2.5.1.21). Catalysed by farnesyl-diphosphate farnesyltransferase: MRET_2411.
2. Presqualene diphosphate => Squalene. Presqualene diphosphate + NADPH + H+ <=> Diphosphate + Squalene + NADP+ (R02872, EC 2.5.1.21). Catalysed by farnesyl-diphosphate farnesyltransferase: MRET_2411.
3. Squalene => (S)-2,3-Epoxysqualene. Squalene + Oxygen + [Reduced NADPH---hemoprotein reductase] <=> (S)-2,3-Epoxysqualene + [Oxidized NADPH---hemoprotein reductase] + H2O (R02874, EC 1.14.14.17). Catalysed by squalene monooxygenase: MRET_1190.
4. (S)-2,3-Epoxysqualene <=> Lanosterol (R03199, EC 5.4.99.7). Catalysed by lanosterol synthase: MRET_3825.
5. Lanosterol => 4,4-Dimethyl-5alpha-cholesta-8,14,24-trien-3beta-ol. Lanosterol + 3 [Reduced NADPH---hemoprotein reductase] + 3 Oxygen <=> 4,4-Dimethyl-5alpha-cholesta-8,14,24-trien-3beta-ol + Formate + 3 [Oxidized NADPH---hemoprotein reductase] + 4 H2O (R05640, EC 1.14.14.154). Catalysed by sterol 14alpha-demethylase: MRET_3233.
6. 4,4-Dimethyl-5alpha-cholesta-8,14,24-trien-3beta-ol => 14-Demethyllanosterol. 14-Demethyllanosterol + NADP+ <=> 4,4-Dimethyl-5alpha-cholesta-8,14,24-trien-3beta-ol + NADPH + H+ (R05639, EC 1.3.1.70). Catalysed by Delta14-sterol reductase: MRET_1717.
7. 14-Demethyllanosterol => 4alpha-Methylzymosterol-4-carboxylate. 14-Demethyllanosterol + 6 Ferrocytochrome b5 + 3 Oxygen + 6 H+ <=> 4alpha-Methylzymosterol-4-carboxylate + 6 Ferricytochrome b5 + 4 H2O (R07509, EC 1.14.18.9). Catalysed by methylsterol monooxygenase: MRET_0062.
8. 4alpha-Methylzymosterol-4-carboxylate => 3-Keto-4-methylzymosterol. 4alpha-Methylzymosterol-4-carboxylate + NADP+ <=> 3-Keto-4-methylzymosterol + NADPH + H+ + CO2 (R07494, EC 1.1.1.170). Catalysed by sterol-4alpha-carboxylate 3-dehydrogenase (decarboxylating): MRET_1855.
9. 3-Keto-4-methylzymosterol => 4alpha-Methylzymosterol. 3-Keto-4-methylzymosterol + NADPH + H+ <=> 4alpha-Methylzymosterol + NADP+ (R07495, EC 1.1.1.270). Catalysed by 3-keto steroid reductase: MRET_0524.
10. 4alpha-Methylzymosterol => 4alpha-Carboxy-5alpha-cholesta-8,24-dien-3beta-ol. 4alpha-Methylzymosterol + 6 Ferrocytochrome b5 + 3 Oxygen + 6 H+ <=> 4alpha-Carboxy-5alpha-cholesta-8,24-dien-3beta-ol + 6 Ferricytochrome b5 + 4 H2O (R12403, EC 1.14.18.9). Catalysed by methylsterol monooxygenase: MRET_0062.
11. 4alpha-Carboxy-5alpha-cholesta-8,24-dien-3beta-ol => Zymosterone. 4alpha-Carboxy-5alpha-cholesta-8,24-dien-3beta-ol + NADP+ <=> Zymosterone + NADPH + H+ + CO2 (R12404, EC 1.1.1.170). Catalysed by sterol-4alpha-carboxylate 3-dehydrogenase (decarboxylating): MRET_1855.
12. Zymosterone => Zymosterol. Zymosterone + NADPH + H+ <=> Zymosterol + NADP+ (R12405, EC 1.1.1.270). Catalysed by 3-keto steroid reductase: MRET_0524.
13. Zymosterol => Fecosterol. S-Adenosyl-L-methionine + Zymosterol <=> S-Adenosyl-L-homocysteine + Fecosterol (R04427, EC 2.1.1.41). Catalysed by sterol 24-C-methyltransferase: MRET_3473.
14. Fecosterol <=> Episterol (R07497). Catalysed by C-8 sterol isomerase: MRET_0272.
15. Episterol => 5-Dehydroepisterol. Episterol + 2 Ferrocytochrome b5 + Oxygen + 2 H+ <=> 5-Dehydroepisterol + 2 Ferricytochrome b5 + 2 H2O (R07491, EC 1.14.19.20). Catalysed by Delta7-sterol 5-desaturase: MRET_1111.
16. 5-Dehydroepisterol => Ergosta-5,7,22,24(28)-tetraen-3beta-ol. 5-Dehydroepisterol + NADPH + H+ + Oxygen <=> Ergosta-5,7,22,24(28)-tetraen-3beta-ol + NADP+ + 2 H2O (R07506, EC 1.14.19.41). Catalysed by sterol 22-desaturase: MRET_0994.
17. Ergosta-5,7,22,24(28)-tetraen-3beta-ol => Ergosterol. Ergosterol + NADP+ <=> Ergosta-5,7,22,24(28)-tetraen-3beta-ol + NADPH + H+ (R05641, EC 1.3.1.71). Catalysed by Delta24(24(1))-sterol reductase: MRET_3238.
18. Ergosterol => Vitamin D2. Ergosterol + hn <=> Vitamin D2 (R03677). Non-enzymatic.

Further reactions:
  Cycloartenol => 24-Methylidenecycloartanol. Cycloartenol + S-Adenosyl-L-methionine <=> 24-Methylidenecycloartanol + S-Adenosyl-L-homocysteine (R07481, EC 2.1.1.41). Catalysed by sterol 24-C-methyltransferase: MRET_3473.
  Obtusifoliol => 4alpha-Methyl-5alpha-ergosta-8,14,24(28)-trien-3beta-ol. Obtusifoliol + 3 [Reduced NADPH---hemoprotein reductase] + 3 Oxygen <=> 4alpha-Methyl-5alpha-ergosta-8,14,24(28)-trien-3beta-ol + Formate + 3 [Oxidized NADPH---hemoprotein reductase] + 4 H2O (R05731, EC 1.14.14.154). Catalysed by sterol 14alpha-demethylase: MRET_3233.
  4alpha-Methyl-5alpha-ergosta-8,14,24(28)-trien-3beta-ol => 4alpha-Methylfecosterol. 4alpha-Methyl-5alpha-ergosta-8,14,24(28)-trien-3beta-ol + NADPH + H+ <=> 4alpha-Methylfecosterol + NADP+ (R07483, EC 1.3.1.70). Catalysed by Delta14-sterol reductase: MRET_1717.
  Delta7-Avenasterol => 5-Dehydroavenasterol. Delta7-Avenasterol + 2 Ferrocytochrome b5 + Oxygen + 2 H+ <=> 5-Dehydroavenasterol + 2 Ferricytochrome b5 + 2 H2O (R07486, EC 1.14.19.20). Catalysed by Delta7-sterol 5-desaturase: MRET_1111.
  Lathosterol => 7-Dehydrocholesterol. Lathosterol + 2 Ferrocytochrome b5 + Oxygen + 2 H+ <=> 7-Dehydrocholesterol + 2 Ferricytochrome b5 + 2 H2O (R07215, EC 1.14.19.20). Catalysed by Delta7-sterol 5-desaturase: MRET_1111.
  Episterol => 5,7,24(28)-Ergostatrienol. Episterol + 2 Ferrocytochrome b5 + Oxygen + 2 H+ <=> 5,7,24(28)-Ergostatrienol + 2 Ferricytochrome b5 + 2 H2O (R07505). Catalysed by Delta7-sterol 5-desaturase: MRET_1111.
  Lanosterol => 4,4-Dimethyl-5alpha-cholesta-8,14,24-trien-3beta-ol. Lanosterol + 6 Reduced ferredoxin + 6 H+ + 3 Oxygen <=> 4,4-Dimethyl-5alpha-cholesta-8,14,24-trien-3beta-ol + Formate + 6 Oxidized ferredoxin + 4 H2O (R12323, EC 1.14.15.36). Catalysed by sterol 14alpha-demethylase: MRET_3233.
  Cholesterol <=> Cholesterol ester. Acyl-CoA + Cholesterol <=> CoA + Cholesterol ester (R01461, EC 2.3.1.26). Catalysed by sterol O-acyltransferase: MRET_3462.
  Cholesterol ester => Cholesterol. Cholesterol ester + H2O <=> Cholesterol + Fatty acid (R01462, EC 3.1.1.13). Catalysed by lysosomal acid lipase/cholesteryl ester hydrolase: MRET_1507.

Modules complete in this genome:
  Ergocalciferol biosynthesis, FPP => ergosterol/ergocalciferol (M00102)
